A KEGG organism pathway
Organism: Corynebacterium mustelae (Prokaryotes > Bacteria > Actinomycetota > Corynebacterium)
Genes are placed on KEGG's reference pathway by orthology. The organism may not use every step.

[Reaction sequence 1]
1) L-Glutamate => L-Glutamyl 5-phosphate. ATP + L-Glutamate <=> ADP + L-Glutamyl 5-phosphate (R00239, EC 2.7.2.11). Catalysed by glutamate 5-kinase: proB (CMUST_12065).
2) L-Glutamyl 5-phosphate => L-Glutamate 5-semialdehyde. L-Glutamate 5-semialdehyde + Orthophosphate + NADP+ <=> L-Glutamyl 5-phosphate + NADPH + H+ (R03313, EC 1.2.1.41). Catalysed by glutamate-5-semialdehyde dehydrogenase: proA (CMUST_12055).
3) L-Glutamate 5-semialdehyde <=> (S)-1-Pyrroline-5-carboxylate. L-Glutamate 5-semialdehyde <=> (S)-1-Pyrroline-5-carboxylate + H2O (R03314). Non-enzymatic.
4) (S)-1-Pyrroline-5-carboxylate <=> L-Proline. L-Proline + NADP+ <=> (S)-1-Pyrroline-5-carboxylate + NADPH + H+ (R01251, EC 1.5.1.2). Catalysed by pyrroline-5-carboxylate reductase: proC (CMUST_01650).

[Further reactions]
  S-Adenosylmethioninamine + Putrescine => Spermidine. S-Adenosylmethioninamine + Putrescine <=> 5'-Methylthioadenosine + Spermidine (R01920, EC 2.5.1.16). Catalysed by spermidine synthase: speE (CMUST_03505).
  (S)-1-Pyrroline-5-carboxylate <=> L-Proline. L-Proline + NAD+ <=> (S)-1-Pyrroline-5-carboxylate + NADH + H+ (R01248, EC 1.5.1.2). Catalysed by pyrroline-5-carboxylate reductase: proC.
  4-Guanidinobutanamide => 4-Guanidinobutanoate. 4-Guanidinobutanamide + H2O <=> 4-Guanidinobutanoate + Ammonia (R03180, EC 3.5.1.4). Catalysed by amidase: CMUST_07370.
  Putrescine => 4-Aminobutyraldehyde. Putrescine + Oxygen + H2O <=> 4-Aminobutyraldehyde + Ammonia + Hydrogen peroxide (R01151, EC 1.4.3.10). Catalysed by putrescine oxidase: CMUST_11955.
  L-1-Pyrroline-3-hydroxy-5-carboxylate => Hydroxyproline. Hydroxyproline + NAD+ <=> L-1-Pyrroline-3-hydroxy-5-carboxylate + NADH + H+ (R03291, EC 1.5.1.2). Catalysed by pyrroline-5-carboxylate reductase: proC.
  L-1-Pyrroline-3-hydroxy-5-carboxylate => Hydroxyproline. Hydroxyproline + NADP+ <=> L-1-Pyrroline-3-hydroxy-5-carboxylate + NADPH + H+ (R03293, EC 1.5.1.2). Catalysed by pyrroline-5-carboxylate reductase: proC.

The pathway described above: Arginine and proline metabolism - Corynebacterium mustelae
KEGG pathway cmv00330
Class: Metabolism > Amino acid metabolism

[Modules complete in this genome]
  Proline biosynthesis, glutamate => proline (M00015)
